Cushing syndrome - Artibeus jamaicensis (Jamaican fruit-eating bat)
KEGG pathway ajm04934
Organism: Artibeus jamaicensis (Jamaican fruit-eating bat) (Eukaryotes > Animals > Mammals > Chiroptera)
Derived from the reference map by orthology, which does not show that the pathway is active here.
Class: Human Diseases > Endocrine and metabolic disease

Cushing syndrome (CS) is a rare disorder resulting from prolonged exposure to excess glucocorticoids via exogenous and endogenous sources. The typical clinical features of CS are related to hypercortisolism and include accumulation of central fat, moon facies, neuromuscular weakness, osteoporosis or bone fractures, metabolic complications, and mood changes. Traditionally, endogenous CS is classified as adrenocorticotropic hormone (ACTH)-dependent (about 80%) or ACTH- independent (about 20%). Among ACTH-dependent forms, pituitary corticotroph adenoma (Cushing's disease) is most common. Most pituitary tumors are sporadic, resulting from monoclonal expansion of a single mutated cell. Recently recurrent activating somatic driver mutations in the ubiquitin-specific protease 8 gene (USP8) were identified in almost half of corticotroph adenoma. Germline mutations in MEN1 (encoding menin), AIP (encoding aryl-hydrocarbon receptor-interacting protein), PRKAR1A (encoding cAMP-dependent protein kinase type I alpha regulatory subunit) and CDKN1B (encoding cyclin-dependent kinase inhibitor 1B; also known as p27 Kip1) have been identified in familial forms of pituitary adenomas. However, the frequency of familial pituitary adenomas is less than 5% in patients with pituitary adenomas. Among ACTH-independent CS, adrenal adenoma is most common. Rare adrenal causes of CS include primary bilateral macronodular adrenal hyperplasia (BMAH) or primary pigmented nodular adrenocortical disease (PPNAD).

Interactions and regulation (reference wiring, genes placed by orthology)
* CRH activates CRHR1/CRHR2.
* CRHR1/CRHR2 activates GNAS/119055349 [GNAS].
* GNAS/119055349 [GNAS] activates ADCY1 group (ADCY1, ADCY2, ADCY3, ADCY4, ADCY5, ADCY6, ADCY7, ADCY8, ADCY9).
* ADCY1 group activates 3',5'-Cyclic AMP.
* 3',5'-Cyclic AMP activates PRKACA/PRKACB.
* PRKACA/PRKACB activates CACNA1C group (CACNA1C, CACNA1D, CACNA1F, CACNA1S).
* PRKACA/PRKACB activates RAP1A/RAP1B/119036470 [RAP1B] and CREB1 group (CREB1, ATF2, ATF4, CREB3, CREB3L4, CREB3L3, CREB3L1, CREB3L2, CREB5, ATF6B, 119045974 [ATF4]) by phosphorylation.
* RAP1A/RAP1B/119036470 [RAP1B] activates BRAF.
* BRAF activates MAP2K1/MAP2K2 by phosphorylation.
* MAP2K1/MAP2K2 activates MAPK3/MAPK1 by phosphorylation.
* MAPK3/MAPK1 activates NR4A1 by phosphorylation.
* NR4A1 induces expression of POMC.
* CREB1 group induces expression of POMC.
* The complex of MEN1 + ASH2L group (ASH2L, RBBP5, WDR5, WDR5B, KMT2A, KMT2D, 119055828 [RBBP5]) induces expression of CDKN2C, CDKN2B and CDKN1B.
* CDKN2B inhibits the complex of CCND1 + CDK4/CDK6.
* The complex of CCND1 + CDK4/CDK6 phosphorylates RB1.
* RB1 has lost its interaction with E2F1/E2F2/E2F3.
* CDKN2C inhibits the complex of CCND1 + CDK4/CDK6.
* CDKN1B inhibits the complex of CDK2 + CCNE2/CCNE1.
* The complex of CDK2 + CCNE2/CCNE1 phosphorylates RB1.
* RASD1 has lost its interaction with GNAI2/GNAI1/GNAI3.
* GNAI2/GNAI1/GNAI3 inhibits ADCY1 group.
* Calcium cation activates CAMK2D group (CAMK2D, CAMK2G, CAMK2B, CAMK2A).
* CAMK2D group activates RAP1A/RAP1B/119036470 [RAP1B].
* 2,3,7,8-Tetrachlorodibenzodioxin binds the complex of AHR + AIPL1/AIP.
* The complex of AHR + ARNT induces expression of CDKN1B.
* CDKN1A inhibits the complex of CDK2 + CCNE2/CCNE1.
* USP8 activates EGFR.
* EGFR indirectly activates MAPK3/MAPK1.
* POMC activates the complex of MRAP + MC2R.
* AGT activates AGTR1.
* AGTR1 activates GNAQ/GNA11.
* GNAQ/GNA11 activates PLCB3 group (PLCB3, PLCB4, PLCB1, PLCB2).
* PLCB3 group activates D-myo-Inositol 1,4,5-trisphosphate.
* D-myo-Inositol 1,4,5-trisphosphate activates ITPR1/ITPR2/ITPR3.
* MC2R activates GNAS/119055349 [GNAS].
* PRKACA/PRKACB inhibits KCNK2.
* PRKACA/PRKACB activates NR5A1, NR4A1, SP1, PBX1 and CREB1 group.
* NR5A1 induces expression of 119064760 [CYP11B1], 119059642 [CYP17A], STAR and NCEH1.
* CREB1 group induces expression of STAR, 119064760 [CYP11B1], 119059642 [CYP17A] and NCEH1.
* PBX1 induces expression of 119064760 [CYP11B1], 119059642 [CYP17A], STAR and NCEH1.
* SP1 induces expression of 119064760 [CYP11B1], 119059642 [CYP17A], STAR and NCEH1.
* NR4A1 induces expression of 119064760 [CYP11B1], 119059642 [CYP17A], STAR and NCEH1.
* Calcium cation inhibits KCNK2.
* WNT2B group (WNT2B, WNT2, WNT3A, WNT3, WNT4, WNT5B, WNT5A, WNT6, WNT7B, WNT7A, WNT8A, WNT8B, WNT9A, WNT9B, WNT10B, WNT10A, WNT11, WNT16, WNT1, 119045529 [WNT7]) activates FZD1 group (FZD1, FZD7, FZD2, FZD3, FZD4, FZD8, FZD5, FZD6, FZD9, FZD10).
* FZD1 group activates DVL2/DVL1/DVL3.
* DVL2/DVL1/DVL3 inhibits GSK3B.
* GSK3B inhibits the complex of APC2/APC + AXIN1/AXIN2 + CTNNB1 by phosphorylation.
* The complex of APC2/APC + AXIN1/AXIN2 + CTNNB1 activates TCF7 group (TCF7, TCF7L1, TCF7L2, LEF1).

Genes
* 119041699: 3beta-hydroxy-Delta5-steroid dehydrogenase / steroid Delta-isomerase [K00070; EC 1.1.1.145, 5.3.3.1]
* WNT2B (119054571): protein Wnt-2b isoform X1 [K00182]
* WNT2 (119059356): protein Wnt-2 isoform X1 [K00182]
* WNT3A (119045688): protein Wnt-3a [K00312]
* WNT3 (119062573): proto-oncogene Wnt-3 [K00312]
* WNT4 (119042246): protein Wnt-4 [K00408]
* WNT5B (119045185): protein Wnt-5b isoform X1 [K00444]
* WNT5A (119047017): protein Wnt-5a isoform X1 [K00444]
* WNT6 (119056890): protein Wnt-6 [K00445]
* 119064760: steroid 11beta-monooxygenase [K00497; EC 1.14.15.4]
* 119041324: cholesterol monooxygenase (side-chain-cleaving) [K00498; EC 1.14.15.6]
* 119059642: steroid 17alpha-monooxygenase / 17alpha-hydroxyprogesterone deacetylase [K00512; EC 1.14.14.19, 1.14.14.32]
* 119053733: steroid 21-monooxygenase [K00513; EC 1.14.14.16]
* 119045529: protein Wnt-7b-like [K00572]
* WNT7B (119060582): protein Wnt-7b isoform X1 [K00572]
* WNT7A (119065458): protein Wnt-7a [K00572]
* WNT8A (119051097): protein Wnt-8a [K00714]
* WNT8B (119059697): protein Wnt-8b [K00714]
* WNT9A (119045703): protein Wnt-9a isoform X1 [K01064]
* WNT9B (119062668): protein Wnt-9b [K01064]
* WNT10B (119042216): protein Wnt-10b [K01357]
* WNT10A (119056889): protein Wnt-10a [K01357]
* WNT11 (119038953): protein Wnt-11 [K01384]
* WNT16 (119045059): protein Wnt-16 [K01558]
* FH (119035952): fumarate hydratase, mitochondrial isoform X1 [K01679; EC 4.2.1.2]
* APC2 (119043997): adenomatous polyposis coli protein 2 [K02085]
* APC (119065104): adenomatous polyposis coli protein isoform X4 [K02085]
* CDK4 (119065244): cyclin-dependent kinase 4 [K02089; EC 2.7.11.22]
* CDK6 (119042716): cyclin-dependent kinase 6 [K02091; EC 2.7.11.22]
* CTNNB1 (119051448): catenin beta-1 [K02105]
* AXIN1 (119058201): axin-1 isoform X1 [K02157]
* CDK2 (119048545): cyclin-dependent kinase 2 isoform X1 [K02206; EC 2.7.11.22]
* FZD2 (119061600): frizzled-2 [K02235]
* FZD3 (119053028): frizzled-3 [K02329]
* DVL2 (119037135): segment polarity protein dishevelled homolog DVL-2 isoform X1 [K02353]
* DVL1 (119050532): segment polarity protein dishevelled homolog DVL-1 isoform X1 [K02353]
* DVL3 (119056435): segment polarity protein dishevelled homolog DVL-3 isoform X1 [K02353]
* FZD4 (119047391): frizzled-4 isoform X1 [K02354]
* FZD8 (119064203): frizzled-8 [K02375]
* FZD5 (119064337): frizzled-5 [K02375]
* FZD6 (119040403): frizzled-6 isoform X1 [K02376]
* FZD1 (119042725): frizzled-1 isoform X1 [K02432]
* FZD7 (119055279): frizzled-7 [K02432]
* TCF7 (119037608): transcription factor 7 isoform X1 [K02620]
* FZD9 (119056364): frizzled-9 [K02842]
* FZD10 (119060771): frizzled-10 [K02842]
* GSK3B (119059198): glycogen synthase kinase-3 beta isoform X1 [K03083; EC 2.7.11.26]
* WNT1 (119041907): proto-oncogene Wnt-1 [K03209]
* AGTR1 (119055972): type-1 angiotensin II receptor [K04166]
* MC2R (119036774): adrenocorticotropic hormone receptor [K04200]
* PRKACA (119049690): cAMP-dependent protein kinase catalytic subunit alpha [K04345; EC 2.7.11.11]
* PRKACB (119062886): cAMP-dependent protein kinase catalytic subunit beta isoform X1 [K04345; EC 2.7.11.11]
* RAP1A (119054595): ras-related protein Rap-1A [K04353]
* EGFR (119057339): epidermal growth factor receptor isoform X1 [K04361; EC 2.7.10.1]
* BRAF (119044502): serine/threonine-protein kinase B-raf isoform X1 [K04365; EC 2.7.11.1]
* MAP2K1 (119057101): dual specificity mitogen-activated protein kinase kinase 1 [K04368; EC 2.7.12.2]
* MAP2K2 (119063754): dual specificity mitogen-activated protein kinase kinase 2 [K04369; EC 2.7.12.2]
* MAPK3 (119040930): mitogen-activated protein kinase 3 [K04371; EC 2.7.11.24]
* MAPK1 (119059157): mitogen-activated protein kinase 1 [K04371; EC 2.7.11.24]
* 119045974: activating transcription factor of chaperone-like [K04374]
* ATF4 (119060217): cyclic AMP-dependent transcription factor ATF-4 [K04374]
* AXIN2 (119036305): axin-2 isoform X1 [K04385]
* ATF2 (119057201): cyclic AMP-dependent transcription factor ATF-2 isoform X1 [K04450]
* NR4A1 (119043398): nuclear receptor subfamily 4 group A member 1 [K04465]
* TCF7L1 (119059869): transcription factor 7-like 1 [K04490]
* TCF7L2 (119040094): transcription factor 7-like 2 isoform X1 [K04491]
* LEF1 (119061436): lymphoid enhancer-binding factor 1 isoform X1 [K04492]
* CCND1 (119041888): G1/S-specific cyclin-D1 [K04503]
* CAMK2D (119037697): calcium/calmodulin-dependent protein kinase type II subunit delta isoform X4 [K04515; EC 2.7.11.17]
* CAMK2G (119038077): calcium/calmodulin-dependent protein kinase type II subunit gamma isoform X6 [K04515; EC 2.7.11.17]
* CAMK2B (119052888): calcium/calmodulin-dependent protein kinase type II subunit beta isoform X2 [K04515; EC 2.7.11.17]
* CAMK2A (119061401): calcium/calmodulin-dependent protein kinase type II subunit alpha isoform X1 [K04515; EC 2.7.11.17]
* CRHR1 (119062712): corticotropin-releasing factor receptor 1 [K04578]
* CRHR2 (119035284): corticotropin-releasing factor receptor 2 isoform X2 [K04579]
* GNAI2 (119036589): guanine nucleotide-binding protein G(i) subunit alpha-2 [K04630]
* GNAI1 (119040343): guanine nucleotide-binding protein G(i) subunit alpha-1 [K04630]
* GNAI3 (119054511): guanine nucleotide-binding protein G(i) subunit alpha-3 isoform X1 [K04630]
* GNAS (119055313): guanine nucleotide-binding protein G(s) subunit alpha isoforms XLas isoform X1 [K04632]
* 119055349: neuroendocrine secretory protein 55-like [K04632]
* GNAQ (119052107): guanine nucleotide-binding protein G(q) subunit alpha [K04634]
* GNA11 (119063760): guanine nucleotide-binding protein subunit alpha-11 [K04635]
* SP1 (119043517): transcription factor Sp1 [K04684]
* CDKN2B (119065838): cyclin-dependent kinase 4 inhibitor B [K04685]
* CACNA1C (119051688): voltage-dependent L-type calcium channel subunit alpha-1C isoform X4 [K04850]
* CACNA1D (119041393): voltage-dependent L-type calcium channel subunit alpha-1D isoform X7 [K04851]
* CACNA1F (119059521): voltage-dependent L-type calcium channel subunit alpha-1F [K04853]
* CACNA1G (119037442): voltage-dependent T-type calcium channel subunit alpha-1G isoform X4 [K04854]
* CACNA1H (119058149): voltage-dependent T-type calcium channel subunit alpha-1H [K04855]
* CACNA1I (119060520): voltage-dependent T-type calcium channel subunit alpha-1I isoform X1 [K04856]
* CACNA1S (119060725): voltage-dependent L-type calcium channel subunit alpha-1S [K04857]
* KCNA4 (119035346): potassium voltage-gated channel Shaker-related subfamily A member 4 [K04877]
* KCNK2 (119059730): potassium channel subfamily K member 2 [K04913]
* KCNK3 (119050439): potassium channel subfamily K member 3 [K04914]
* ITPR1 (119036740): inositol 1,4,5-trisphosphate receptor type 1 isoform X1 [K04958]
* ITPR2 (119048995): inositol 1,4,5-trisphosphate receptor type 2 isoform X1 [K04959]
* ITPR3 (119041225): inositol 1,4,5-trisphosphate receptor type 3 isoform X1 [K04960]
* POMC (119050328): pro-opiomelanocortin [K05228]
* CRH (119051982): corticotropin-releasing hormone [K05256]
* PLCB3 (119045446): 1-phosphatidylinositol 4,5-bisphosphate phosphodiesterase beta-3 isoform X1 [K05858; EC 3.1.4.11]
* PLCB4 (119057279): 1-phosphatidylinositol 4,5-bisphosphate phosphodiesterase beta-4 isoform X1 [K05858; EC 3.1.4.11]
* PLCB1 (119057282): 1-phosphatidylinositol 4,5-bisphosphate phosphodiesterase beta-1 isoform X1 [K05858; EC 3.1.4.11]
* PLCB2 (119061296): 1-phosphatidylinositol 4,5-bisphosphate phosphodiesterase beta-2 [K05858; EC 3.1.4.11]
* CREB1 (119064343): cyclic AMP-responsive element-binding protein 1 isoform X1 [K05870]
* RB1 (119054193): retinoblastoma-associated protein isoform X1 [K06618]
* E2F3 (119055414): transcription factor E2F3 isoform X1 [K06620]
* CDKN2C (119051808): cyclin-dependent kinase inhibitor 2C [K06622]
* CDKN1B (119042826): cyclin-dependent kinase inhibitor 1B [K06624]
* CDKN1A (119050063): cyclin-dependent kinase inhibitor 1 [K06625]
* CCNE2 (119038552): G1/S-specific cyclin-E2 isoform X1 [K06626]
* CCNE1 (119049234): G1/S-specific cyclin-E1 [K06626]
* 119036470: ras-related protein Rap-1b-like [K07836]
* RAP1B (119042914): ras-related protein Rap-1b [K07836]
* RASD1 (119062289): dexamethasone-induced Ras-related protein 1 isoform X1 [K07843]
* ADCY1 (119057313): adenylate cyclase type 1 isoform X2 [K08041; EC 4.6.1.1]
* ADCY2 (119049317): adenylate cyclase type 2 isoform X1 [K08042; EC 4.6.1.1]
* ADCY3 (119050413): adenylate cyclase type 3 isoform X1 [K08043; EC 4.6.1.1]
* ADCY4 (119037286): adenylate cyclase type 4 [K08044; EC 4.6.1.1]
* ADCY5 (119039523): adenylate cyclase type 5 isoform X1 [K08045; EC 4.6.1.1]
* ADCY6 (119042160): adenylate cyclase type 6 [K08046; EC 4.6.1.1]
* ADCY7 (119046468): adenylate cyclase type 7 isoform X2 [K08047; EC 4.6.1.1]
* ADCY8 (119064806): adenylate cyclase type 8 isoform X3 [K08048; EC 4.6.1.1]
* ADCY9 (119056281): adenylate cyclase type 9 [K08049; EC 4.6.1.1]
* NR5A1 (119062172): steroidogenic factor 1 [K08560]
* CREB5 (119035286): cyclic AMP-responsive element-binding protein 5 isoform X2 [K09047]
* CREB3 (119048742): cyclic AMP-responsive element-binding protein 3 isoform X1 [K09048]
* CREB3L4 (119061780): cyclic AMP-responsive element-binding protein 3-like protein 4 isoform X1 [K09048]
* CREB3L3 (119063765): cyclic AMP-responsive element-binding protein 3-like protein 3 isoform X1 [K09048]
* CREB3L1 (119064485): cyclic AMP-responsive element-binding protein 3-like protein 1 isoform X1 [K09048]
* CREB3L2 (119065205): cyclic AMP-responsive element-binding protein 3-like protein 2 [K09048]
* ATF6B (119053748): cyclic AMP-dependent transcription factor ATF-6 beta isoform X1 [K09049]
* AHR (119062853): aryl hydrocarbon receptor [K09093]
* ARNT (119034693): aryl hydrocarbon receptor nuclear translocator isoform X1 [K09097]
* KMT2A (119050761): histone-lysine N-methyltransferase 2A isoform X1 [K09186; EC 2.1.1.354]
* KMT2D (119042258): histone-lysine N-methyltransferase 2D isoform X1 [K09187; EC 2.1.1.354]
* PBX1 (119065381): pre-B-cell leukemia transcription factor 1 [K09355]
* E2F2 (119042238): transcription factor E2F2 isoform X1 [K09389]
* AGT (119042933): angiotensinogen [K09821]
* USP8 (119057595): ubiquitin carboxyl-terminal hydrolase 8 [K11839; EC 3.4.19.12]
* LDLR (119038836): low-density lipoprotein receptor isoform X1 [K12473]
* PDE11A (119037776): dual 3',5'-cyclic-AMP and -GMP phosphodiesterase 11 [K13298; EC 3.1.4.17, 3.1.4.35]
* SCARB1 (119060687): scavenger receptor class B member 1 isoform X1 [K13885]
* NCEH1 (119043450): neutral cholesterol ester hydrolase 1 [K14349; EC 3.1.1.-]
* 119055828: COMPASS component SWD1-like [K14961]
* RBBP5 (119056812): retinoblastoma-binding protein 5 isoform X1 [K14961]
* WDR5 (119036101): WD repeat-containing protein 5 [K14963]
* WDR5B (119055574): WD repeat-containing protein 5B [K14963]
* ASH2L (119065029): set1/Ash2 histone methyltransferase complex subunit ASH2 isoform X1 [K14964]
* MEN1 (119050286): menin isoform X1 [K14970]
* ORAI1 (119048683): calcium release-activated calcium channel protein 1 [K16056]
* STAR (119065032): steroidogenic acute regulatory protein, mitochondrial [K16931]
* E2F1 (119047797): transcription factor E2F1 [K17454]
* AIPL1 (119035422): AH receptor-interacting protein [K17767]
* AIP (119041847): AH receptor-interacting protein [K17767]
* PDE8B (119048150): high affinity cAMP-specific and IBMX-insensitive 3',5'-cyclic phosphodiesterase 8 [K18437; EC 3.1.4.53]
* PDE8A (119052148): high affinity cAMP-specific and IBMX-insensitive 3',5'-cyclic phosphodiesterase 8 [K18437; EC 3.1.4.53]
* MRAP (119061063): melanocortin-2 receptor accessory protein [K22398]
* ARMC5 (119038036): armadillo repeat-containing protein 5 [K22499]
